Organism: Naumovozyma dairenensis CBS 421. Proteins placed by automatic annotation (unreviewed entries).

Sub-pathway: pyridoxal 5'-phosphate from pyridoxine 5'-phosphate
Step 1 of 1: pyridoxal 5'-phosphate synthase (EC 1.4.3.5). Genes: NDAI0A06410 (NDAI_0A06410, G0W4Q7)
  pyridoxine 5'-phosphate + O2 = pyridoxal 5'-phosphate + H2O2 [RHEA:15149]
  pyridoxamine 5'-phosphate + O2 + H2O = pyridoxal 5'-phosphate + H2O2 + NH4(+) [RHEA:15817]

Pathway: pyridoxal 5'-phosphate salvage (cofactor metabolism) in Naumovozyma dairenensis CBS 421.
